Organism: Phaseolus vulgaris
Source: CommonbeanCyc enzyme list, placed on PMN pathways by enzyme name (computationally predicted pathway/genome database)

Steps:
1. 1,4-dihydroxy-2-naphthoate + an oxidized electron carrier => 2-carboxy-1,4-naphthoquinone + a reduced two electron carrier
   no enzyme is linked to this step in the database
2. 2-carboxy-1,4-naphthoquinone + phytyl diphosphate + H+ => demethylphylloquinone + diphosphate + CO2 (EC 2.5.1.130)
   enzyme: 1,4-dihydroxy-2-naphthoate phytyltransferase, encoded by Phvul.002G210750
3. demethylphylloquinone + NADPH + H+ => demethylphylloquinol + NADP+ (EC 1.6.5.12)
   enzyme: demethylphylloquinone dehydrogenase, encoded by Phvul.011G098400, Phvul.002G275600, Phvul.011G098500
4. S-adenosyl-L-methionine + demethylphylloquinol => phylloquinol + S-adenosyl-L-homocysteine + H+ (EC 2.1.1.329)
   enzyme: demethylphylloquinol methyltransferase, encoded by Phvul.011G148200, Phvul.002G064000, Phvul.002G063800, Phvul.005G085300

Genes (8): Phvul.002G210750, Phvul.011G098400, Phvul.002G275600, Phvul.011G098500, Phvul.011G148200, Phvul.002G064000, Phvul.002G063800, Phvul.005G085300

This is the pathway phylloquinol biosynthesis

Identifier: PWY-5027
Synonyms: vitamin K1 biosynthesis; phylloquinone biosynthesis
Pathway class: Phylloquinol Biosynthesis; Vitamin Biosynthesis
Part of: superpathway of phylloquinol biosynthesis
Linked pathways: 1,4-dihydroxy-2-naphthoate -> 1,4-dihydroxy-2-naphthoate biosynthesis II (plants); chorismate -> chorismate biosynthesis I
Evidence in the reference record: computational

Summary (from the reference record of this pathway):
General background: Phylloquinone (vitamin K1, 2-methyl-3-phytyl-1,4-naphthoquinone) acts as the electron transfer cofactor A1 of photosystem I (PS I) in higher plants and cyanobacteria. In microbial organisms a very similar compound menaquinone (menaquinol-8 biosynthesis) plays an essential role in several anaerobic electron transport systems [PMID 8626063]. The chemical structure of menaquinone (vitamin K2) exhibits a partly unsaturated predominantly C-40 side chain whereas phylloquinone consists of a mostly saturated, C-20 phytyl side chain [PMID 15686525]. The biosynthesis of phylloquinone was studied in detail in the cyanobacteria Synechocystis sp. PCC 6803 and the genes encoding enzymes of this pathway were identified by comparison with genes encoding enzymes of the menaquinone biosynthetic pathway in Escherichia coli [PMID 8626063]. With the isolation and functional confirmation of the homolog genes in Synechocystis encoding for phytyl transferase, 1,4-dihydroxy-2-naphthoate synthase [PMID 10722690], 2-phytyl-1,4-naphthoquinone methyltransferase [PMID 11772039], SHCHC synthase and o-succinylbenzoic acid-CoA synthase most of the enzymatic steps of the phylloquinone bisoynthesis have been determined and proven to be highly identical with those in the menaquinone biosynthesis. The biosynthesis of certain components of the multienzyme complex PS I of cyanobacteria and plants such as phylloquinone have been found to follow analogous routes including corresponding enzymatic activities which reflects the function and phylogenetic origin of PS I in photosynthetic species. About the pathway: The enzymatic steps involved in the biosynthesis of phylloquinone in cyanobacteria and plants are almost identical to the biosynthetic route leading to the microbial complement menaquinone. However, it has been demonstrated in cell suspensions of Galium mollugo that the formation of the key intermediate 1,4-dihydroxy-2-naphtoate (DHNA) preferably occurs via 4-(2'-carboxyphenyl)-4-oxobutyryl CoA. The o-succinylbenzoate CoA ligase catalyzes the attachment of the CoA to the C1 of the side chain of o-succinylbenzoate (OSB), creating the "aliphatic" variant of o-succinylbenzoate-CoA instead of forming the "aromatic" isomer where the CoA ester is attached to the aromatic carboxyl group. The following reaction, the prenylation of DHNA is the discernible step between phylloquinone and menaquinone biosynthesis. The DHNA phytyltransferase catalyzes the attachment of a C-20 phytyl side chain leading to demethylphylloquinone [PMID 15686525], whereas the microbial DHNA octaprenyltransferase attaches a C-40 side chain forming demethylmenaquinone-8. It has been found that phylloquinone is not absolutely required for efficient electron transfer in PS I [PMID 10722690]. In Synechocystis sp. PCC 6803 benzoquinones such as plastoquinone-9, usually acting as secondary electron acceptor in PS II [PMID 11470786] [PMID 15681848] can efficiently replace phylloquinone in the A1-site of PS I as a one-electron cofactor. However, as shown in an Arabidopsis mutant the deficiency of phylloquinone causes distortions in the thylakoid structure of chloroplasts, may abolish PS I and affects the functionality of PS II [PMID 15686525].
